# Photosynthesis > CAM/C4 photosynthesis > phosphoenolpyruvate (PEP) carboxylase activity > PEP carboxylase

Organism: Zea mays
Source: MapMan bin assignment (PLAZA 5.0)

Genes assigned to this bin (6):
LOC542479, LOC103649899, LOC542372, LOC542393, LOC100384708, LOC100191460

Identifier: 1.4.1.1
Parent bin: Photosynthesis > CAM/C4 photosynthesis > phosphoenolpyruvate (PEP) carboxylase activity
